# beta-Alanine metabolism - Labilithrix luteola
KEGG pathway llu00410
Organism: Labilithrix luteola (Prokaryotes > Bacteria > Myxococcota > Labilithrix)
Projected from a reference pathway through KEGG orthologs, so not all of it need apply to this organism.
Class: Metabolism > Metabolism of other amino acids

[Pyrimidine degradation, uracil => beta-alanine, thymine => 3-aminoisobutanoate (module M00046, complete in this genome)]
1) Uracil <=> 5,6-Dihydrouracil. 5,6-Dihydrouracil + NAD+ <=> Uracil + NADH + H+ (R00977, EC 1.3.1.1). Catalysed by dihydropyrimidine dehydrogenase (NAD+) subunit PreT: AKJ09_08935; dihydropyrimidine dehydrogenase (NAD+) subunit PreA: AKJ09_08934.
2) 5,6-Dihydrouracil <=> 3-Ureidopropionate. 5,6-Dihydrouracil + H2O <=> 3-Ureidopropionate (R02269, EC 3.5.2.2). Catalysed by dihydropyrimidinase: AKJ09_08629.
3) 3-Ureidopropionate <=> beta-Alanine. 3-Ureidopropionate + H2O <=> beta-Alanine + CO2 + Ammonia (R00905, EC 3.5.1.6). Catalysed by beta-ureidopropionase: AKJ09_08938; beta-ureidopropionase / N-carbamoyl-L-amino-acid hydrolase: AKJ09_10570.
4) New starting compound: Thymine => (R)-5,6-Dihydrothymine. (R)-5,6-Dihydrothymine + NAD+ <=> Thymine + NADH + H+ (R11026, EC 1.3.1.1). Catalysed by dihydropyrimidine dehydrogenase (NAD+) subunit PreT: AKJ09_08935; dihydropyrimidine dehydrogenase (NAD+) subunit PreA: AKJ09_08934.
5) (R)-5,6-Dihydrothymine => (R)-3-Ureidoisobutyrate. (R)-5,6-Dihydrothymine + H2O <=> (R)-3-Ureidoisobutyrate (R03055, EC 3.5.2.2). Catalysed by dihydropyrimidinase: AKJ09_08629.
6) (R)-3-Ureidoisobutyrate => (R)-3-Amino-2-methylpropanoate. (R)-3-Ureidoisobutyrate + H2O <=> (R)-3-Amino-2-methylpropanoate + CO2 + Ammonia (R04666, EC 3.5.1.6). Catalysed by beta-ureidopropionase: AKJ09_08938; beta-ureidopropionase / N-carbamoyl-L-amino-acid hydrolase: AKJ09_10570.

[Further reactions]
Propanoyl-CoA <=> Propenoyl-CoA. Electron-transferring flavoprotein + Propanoyl-CoA <=> Reduced electron-transferring flavoprotein + Propenoyl-CoA (R04432, EC 1.3.8.1). Catalysed by butyryl-CoA dehydrogenase: AKJ09_05679.
Propanoyl-CoA <=> Propenoyl-CoA. Propanoyl-CoA + Oxygen <=> Propenoyl-CoA + Hydrogen peroxide (R12356, EC 1.3.3.6). Catalysed by acyl-CoA oxidase: AKJ09_05535.
Propenoyl-CoA <=> 3-Hydroxypropionyl-CoA. 3-Hydroxypropionyl-CoA <=> Propenoyl-CoA + H2O (R03045, EC 4.2.1.17). Catalysed by enoyl-CoA hydratase: AKJ09_00532; 3-hydroxyacyl-CoA dehydrogenase / enoyl-CoA hydratase / 3-hydroxybutyryl-CoA epimerase: AKJ09_03001.
3-Oxopropanoate => Acetyl-CoA. 3-Oxopropanoate + CoA + NAD+ <=> Acetyl-CoA + CO2 + NADH + H+ (R00705, EC 1.2.1.18, 1.2.1.27). Catalysed by malonate-semialdehyde dehydrogenase (acetylating) / methylmalonate-semialdehyde dehydrogenase: AKJ09_08949.
3-Oxopropanoate => Acetyl-CoA. 3-Oxopropanoate + CoA + NADP+ <=> Acetyl-CoA + CO2 + NADPH + H+ (R00706, EC 1.2.1.18). Catalysed by malonate-semialdehyde dehydrogenase (acetylating) / methylmalonate-semialdehyde dehydrogenase: AKJ09_08949.
3-Oxopropanoate <=> beta-Alanine. L-Alanine + 3-Oxopropanoate <=> Pyruvate + beta-Alanine (R00907, EC 2.6.1.18). Catalysed by beta-alanine--pyruvate transaminase: AKJ09_04214.
beta-Alanine <=> 3-Oxopropanoate. beta-Alanine + 2-Oxoglutarate <=> 3-Oxopropanoate + L-Glutamate (R00908, EC 2.6.1.19, 2.6.1.55). Catalysed by 4-aminobutyrate aminotransferase / (S)-3-amino-2-methylpropionate transaminase / 5-aminovalerate transaminase: AKJ09_05237; taurine---2-oxoglutarate transaminase: AKJ09_06234.
beta-Alanine => Pantothenate. ATP + (R)-Pantoate + beta-Alanine <=> AMP + Diphosphate + Pantothenate (R02473, EC 6.3.2.1). Catalysed by pantoate--beta-alanine ligase: AKJ09_07601.
L-Aspartate => beta-Alanine. L-Aspartate <=> beta-Alanine + CO2 (R00489, EC 4.1.1.15). Catalysed by glutamate decarboxylase: AKJ09_05943.
3-Aminopropanal => beta-Alanine. 3-Aminopropanal + NAD+ + H2O <=> beta-Alanine + NADH + H+ (R00904, EC 1.2.1.3). Catalysed by aldehyde dehydrogenase (NAD+): AKJ09_00486, AKJ09_08174.
4-Aminobutyraldehyde => 4-Aminobutanoate. 4-Aminobutyraldehyde + NAD+ + H2O <=> 4-Aminobutanoate + NADH + H+ (R02549, EC 1.2.1.3). Catalysed by aldehyde dehydrogenase (NAD+): AKJ09_00486, AKJ09_08174.

[Compounds on the reference map, across all species]
Acetyl-CoA; L-Aspartate; Malonyl-CoA; beta-Alanine; Propanoyl-CoA; Uracil; L-Histidine; 3-Oxopropanoate; Spermidine; 4-Aminobutanoate; Malonate; Carnosine; 5,6-Dihydrouracil; 4-Aminobutyraldehyde; Spermine; Propynoate; Pantothenate; Propenoyl-CoA; 1,3-Diaminopropane; 3-Hydroxypropanoate; N-Acetyl-beta-alanine; beta-Alanyl-N(pi)-methyl-L-histidine; beta-Alanyl-CoA; 3-Ureidopropionate; D-4'-Phosphopantothenate; Quinolinate; beta-Alanyl-L-arginine; beta-Alanyl-L-lysine; 3-Aminopropanal; 3-Hydroxypropionyl-CoA; beta-Nitropropanoate; 3-Aminopropiononitrile

[Modules complete in this genome]
Pyrimidine degradation, uracil => beta-alanine, thymine => 3-aminoisobutanoate (M00046)

[Related pathways]
Fatty acid biosynthesis; Pyrimidine metabolism; Alanine, aspartate and glutamate metabolism; Arginine and proline metabolism; Cyanoamino acid metabolism; Propanoate metabolism; Pantothenate and CoA biosynthesis
